A KEGG organism pathway
Organism: Candidatus Pelagibacter ubique (Prokaryotes > Bacteria > Alphaproteobacteria > Pelagibacter)
Projected from a reference pathway through KEGG orthologs, so not all of it need apply to this organism.
Only part of this genome's gene assignments is listed here.

Genes
- rplA (SAR11_1126): large subunit ribosomal protein L1 [K02863]
- rplJ (SAR11_1125): large subunit ribosomal protein L10 [K02864]
- rplK (SAR11_1127): large subunit ribosomal protein L11 [K02867]
- rplM (SAR11_1029): large subunit ribosomal protein L13 [K02871]
- rplN (SAR11_1107): large subunit ribosomal protein L14 [K02874]
- rplO (SAR11_1099): large subunit ribosomal protein L15 [K02876]
- rplP (SAR11_1110): large subunit ribosomal protein L16 [K02878]
- rplQ (SAR11_1092): large subunit ribosomal protein L17 [K02879]
- rplR (SAR11_1101): large subunit ribosomal protein L18 [K02881]
- rplS (SAR11_0253): large subunit ribosomal protein L19 [K02884]
- rplB (SAR11_1114): large subunit ribosomal protein L2 [K02886]
- rplT (SAR11_0441): large subunit ribosomal protein L20 [K02887]
- rplU (SAR11_0220): large subunit ribosomal protein L21 [K02888]
- rplV (SAR11_1112): large subunit ribosomal protein L22 [K02890]
- rplW (SAR11_1115): large subunit ribosomal protein L23 [K02892]
- rplX (SAR11_1106): large subunit ribosomal protein L24 [K02895]
- rplY (SAR11_0095): large subunit ribosomal protein L25 [K02897]
- rpmA (SAR11_0221): large subunit ribosomal protein L27 [K02899]
- rpmB (SAR11_0208): large subunit ribosomal protein L28 [K02902]
- rpmC (SAR11_1109): large subunit ribosomal protein L29 [K02904]
- rplC (SAR11_1117): large subunit ribosomal protein L3 [K02906]
- rpmE (SAR11_0580): large subunit ribosomal protein L31 [K02909]
- rpmF (SAR11_1037): large subunit ribosomal protein L32 [K02911]
- rpmG (SAR11_1033): large subunit ribosomal protein L33 [K02913]
- rpmI (SAR11_0440): large subunit ribosomal protein L35 [K02916]
- rpmJ (SAR11_0573): large subunit ribosomal protein L36 [K02919]
- rplD (SAR11_1116): large subunit ribosomal protein L4 [K02926]
- rplE (SAR11_1105): large subunit ribosomal protein L5 [K02931]
- rplF (SAR11_1102): large subunit ribosomal protein L6 [K02933]
- rplL (SAR11_1124): large subunit ribosomal protein L7/L12 [K02935]
- csn1 (SAR11_0703): large subunit ribosomal protein L9 [K02939]
- rpsA (SAR11_0492): small subunit ribosomal protein S1 [K02945]
- rpsJ (SAR11_1118): small subunit ribosomal protein S10 [K02946]
- rpsK (SAR11_1094): small subunit ribosomal protein S11 [K02948]
- rpsL (SAR11_1121): small subunit ribosomal protein S12 [K02950]
- rpsM (SAR11_1095): small subunit ribosomal protein S13 [K02952]
- rpsN (SAR11_1104): small subunit ribosomal protein S14 [K02954]
- SAR11_0391: ribosomal protein S15 [K02956]
- rpsP (SAR11_0255): small subunit ribosomal protein S16 [K02959]
- rpsQ (SAR11_1108): small subunit ribosomal protein S17 [K02961]
- rpsR (SAR11_0704): small subunit ribosomal protein S18 [K02963]
- rpsS (SAR11_1113): small subunit ribosomal protein S19 [K02965]
- rpsB (SAR11_0907): small subunit ribosomal protein S2 [K02967]
- rpsT (SAR11_0409): small subunit ribosomal protein S20 [K02968]
- rpsU (SAR11_0578): small subunit ribosomal protein S21 [K02970]
- rpsC (SAR11_1111): small subunit ribosomal protein S3 [K02982]
- rpsD (SAR11_1145): small subunit ribosomal protein S4 [K02986]
- rpsE (SAR11_1100): small subunit ribosomal protein S5 [K02988]
- rpsF (SAR11_0705): small subunit ribosomal protein S6 [K02990]
- rpsG (SAR11_1120): small subunit ribosomal protein S7 [K02992]
- rpsH (SAR11_1103): small subunit ribosomal protein S8 [K02994]
- rpsI (SAR11_1028): small subunit ribosomal protein S9 [K02996]

Name of this pathway: Ribosome - Candidatus Pelagibacter ubique
KEGG pathway pub03010
Class: Genetic Information Processing > Translation
